MapMan bin: Photosynthesis > photophosphorylation > cytochrome b6/f complex > component PetN
Species: Ostreococcus lucimarinus
Database: MapMan bin assignment (Mercator4 X4, Ensembl Plants 39)
Identifier: 1.1.2.8
Parent bin: Photosynthesis > photophosphorylation > cytochrome b6/f complex

Genes assigned to this bin (1):
- PETN (subunit PetN of cytochrome b6f complex)
